L-methionine biosynthesis via de novo pathway in Labedella phragmitis

Class: Amino-acid biosynthesis. Proteins placed by automatic annotation (unreviewed entries).

Sub-pathway: L-homoserine from L-aspartate
Step 1 of 3: aspartate kinase (EC 2.7.2.4). Genes: ELQ90_04680 (A0A444PZ98)
  L-aspartate + ATP = 4-phospho-L-aspartate + ADP [RHEA:23776]
Step 2 of 3: aspartate-semialdehyde dehydrogenase (EC 1.2.1.11). Genes: asd (ELQ90_04685, A0A3S3ZDN7)
  L-aspartate 4-semialdehyde + phosphate + NADP(+) = 4-phospho-L-aspartate + NADPH + H(+) [RHEA:24284]
Step 3 of 3: homoserine dehydrogenase (EC 1.1.1.3). Genes: ELQ90_14195 (A0A444PQE4)
  L-homoserine + NAD(+) = L-aspartate 4-semialdehyde + NADH + H(+) [RHEA:15757]
  L-homoserine + NADP(+) = L-aspartate 4-semialdehyde + NADPH + H(+) [RHEA:15761]

Sub-pathway: O-acetyl-L-homoserine from L-homoserine
Step 1 of 1: homoserine O-acetyltransferase (EC 2.3.1.31). Genes: metXA (ELQ90_15380, A0A444PQ01)
  L-homoserine + acetyl-CoA = O-acetyl-L-homoserine + CoA [RHEA:13701]
